Menaquinone biosynthesis in Bradyrhizobium australiense

Class: Quinol/quinone metabolism. Proteins placed by automatic annotation (unreviewed entries).

Sub-pathway: menaquinol from 1,4-dihydroxy-2-naphthoate
Step 2 of 2: demethylmenaquinone methyltransferase (EC 2.1.1.163); 2-methoxy-6-polyprenyl-1,4-benzoquinol methylase (EC 2.1.1.201). Genes: ubiE (HCN58_08245, A0A7Y4GPP5)
  a 2-demethylmenaquinol + S-adenosyl-L-methionine = a menaquinol + S-adenosyl-L-homocysteine + H(+) [RHEA:42640]
  a 2-methoxy-6-(all-trans-polyprenyl)benzene-1,4-diol + S-adenosyl-L-methionine = a 5-methoxy-2-methyl-3-(all-trans-polyprenyl)benzene-1,4-diol + S-adenosyl-L-homocysteine + H(+) [RHEA:28286]
